3,4-dihydroxybenzoate biosynthesis in Rhodotorula taiwanensis

Class: Aromatic compound metabolism. Proteins placed by automatic annotation (unreviewed entries).

Sub-pathway: 3,4-dihydroxybenzoate from 3-dehydroquinate
Step 1 of 2: 3-dehydroquinate dehydratase (EC 4.2.1.10). Genes: BMF94_6284 (A0A2S5B1Y9)
  3-dehydroquinate = 3-dehydroshikimate + H2O [RHEA:21096]
